A KEGG organism pathway
Organism: Chryseobacterium sp. StRB126 (Prokaryotes > Bacteria > Bacteroidota > Chryseobacterium)
The steps and any description are KEGG's general ones. This genome's genes are matched to them by orthology.

Reaction sequence 1
Step 1: Chorismate => Anthranilate. Chorismate + Ammonia <=> Anthranilate + Pyruvate + H2O (R00985, EC 4.1.3.27). Catalysed by anthranilate synthase component I: CHSO_1714, CHSO_1939; anthranilate synthase component II: CHSO_1713, CHSO_1938. Alternatively: Chorismate + L-Glutamine <=> Anthranilate + Pyruvate + L-Glutamate (R00986, EC 4.1.3.27). Catalysed by anthranilate synthase component I: CHSO_1714, CHSO_1939; anthranilate synthase component II: CHSO_1713, CHSO_1938.
Step 2: Anthranilate <=> N-(5-Phospho-D-ribosyl)anthranilate. N-(5-Phospho-D-ribosyl)anthranilate + Diphosphate <=> Anthranilate + 5-Phospho-alpha-D-ribose 1-diphosphate (R01073, EC 2.4.2.18). Catalysed by anthranilate phosphoribosyltransferase: CHSO_1712.
Step 3: N-(5-Phospho-D-ribosyl)anthranilate <=> 1-(2-Carboxyphenylamino)-1-deoxy-D-ribulose 5-phosphate (R03509, EC 5.3.1.24). Catalysed by phosphoribosylanthranilate isomerase: trpF (CHSO_1710).
Step 4: 1-(2-Carboxyphenylamino)-1-deoxy-D-ribulose 5-phosphate <=> Indoleglycerol phosphate. 1-(2-Carboxyphenylamino)-1-deoxy-D-ribulose 5-phosphate <=> Indoleglycerol phosphate + CO2 + H2O (R03508, EC 4.1.1.48). Catalysed by indole-3-glycerol phosphate synthase: trpC (CHSO_1711).
Step 5: Indoleglycerol phosphate <=> L-Tryptophan. L-Serine + Indoleglycerol phosphate <=> L-Tryptophan + D-Glyceraldehyde 3-phosphate + H2O (R02722, EC 4.2.1.20). Catalysed by tryptophan synthase alpha chain: CHSO_1706; tryptophan synthase beta chain: CHSO_1707.

Reaction sequence 2 (genes listed for only part of it)
Step 1: Phosphoenolpyruvate + D-Erythrose 4-phosphate => 2-Dehydro-3-deoxy-D-arabino-heptonate 7-phosphate. Reaction R01826. No gene is listed for this step.
Step 2: 2-Dehydro-3-deoxy-D-arabino-heptonate 7-phosphate => 3-Dehydroquinate. 2-Dehydro-3-deoxy-D-arabino-heptonate 7-phosphate <=> 3-Dehydroquinate + Orthophosphate (R03083, EC 4.2.3.4). Catalysed by 3-dehydroquinate synthase: CHSO_2542.
Step 3: 3-Dehydroquinate <=> 3-Dehydroshikimate. 3-Dehydroquinate <=> 3-Dehydroshikimate + H2O (R03084, EC 4.2.1.10). Catalysed by 3-dehydroquinate dehydratase II: CHSO_0167.
Step 4: 3-Dehydroshikimate <=> Shikimate. Reaction R02413. No gene is listed for this step.
Step 5: Shikimate => Shikimate 3-phosphate. ATP + Shikimate <=> ADP + Shikimate 3-phosphate (R02412, EC 2.7.1.71). Catalysed by shikimate kinase: CHSO_1006.
Step 6: Shikimate 3-phosphate <=> 5-O-(1-Carboxyvinyl)-3-phosphoshikimate. Phosphoenolpyruvate + Shikimate 3-phosphate <=> Orthophosphate + 5-O-(1-Carboxyvinyl)-3-phosphoshikimate (R03460, EC 2.5.1.19). Catalysed by 3-phosphoshikimate 1-carboxyvinyltransferase: CHSO_4600.
Step 7: 5-O-(1-Carboxyvinyl)-3-phosphoshikimate => Chorismate. 5-O-(1-Carboxyvinyl)-3-phosphoshikimate <=> Chorismate + Orthophosphate (R01714, EC 4.2.3.5). Catalysed by chorismate synthase: CHSO_4228.

Reaction sequence 3
Step 1: Chorismate <=> Prephenate (R01715, EC 5.4.99.5). Catalysed by chorismate mutase: CHSO_2230.
Step 2: Prephenate => Phenylpyruvate. Prephenate <=> Phenylpyruvate + H2O + CO2 (R01373, EC 4.2.1.51). Catalysed by prephenate dehydratase: CHSO_1770.
Step 3: Phenylpyruvate <=> L-Phenylalanine. L-Phenylalanine + 2-Oxoglutarate <=> Phenylpyruvate + L-Glutamate (R00694, EC 2.6.1.1, 2.6.1.9). Catalysed by aspartate aminotransferase: CHSO_2262, CHSO_2741, CHSO_4165; histidinol-phosphate aminotransferase: hisC (CHSO_2473).

Reaction sequence 4
Step 1: Chorismate <=> Prephenate. Reaction R01715 (CHSO_2230), as in step 1 of reaction sequence 3.
Step 2: Prephenate <=> 3-(4-Hydroxyphenyl)pyruvate. Prephenate + NAD+ <=> 3-(4-Hydroxyphenyl)pyruvate + CO2 + NADH + H+ (R01728, EC 1.3.1.12). Catalysed by prephenate dehydrogenase: CHSO_1508.
Step 3: 3-(4-Hydroxyphenyl)pyruvate <=> L-Tyrosine. L-Tyrosine + 2-Oxoglutarate <=> 3-(4-Hydroxyphenyl)pyruvate + L-Glutamate (R00734, EC 2.6.1.1, 2.6.1.9). Catalysed by aspartate aminotransferase: CHSO_2262, CHSO_2741, CHSO_4165; histidinol-phosphate aminotransferase: hisC.

Further reactions
L-Arogenate => L-Phenylalanine. L-Arogenate <=> L-Phenylalanine + H2O + CO2 (R00691, EC 4.2.1.51). Catalysed by prephenate dehydratase: CHSO_1770.
Indoleglycerol phosphate <=> Indole. Indoleglycerol phosphate <=> Indole + D-Glyceraldehyde 3-phosphate (R02340, EC 4.2.1.20). Catalysed by tryptophan synthase alpha chain: CHSO_1706; tryptophan synthase beta chain: CHSO_1707.
Indole => L-Tryptophan. L-Serine + Indole <=> L-Tryptophan + H2O (R00674, EC 4.2.1.20). Catalysed by tryptophan synthase alpha chain: CHSO_1706; tryptophan synthase beta chain: CHSO_1707.

Compounds on the reference map, across all species
Phosphoenolpyruvate; L-Tryptophan; L-Phenylalanine; L-Tyrosine; Anthranilate; 5-Phospho-alpha-D-ribose 1-diphosphate; Phenylpyruvate; 3,4-Dihydroxybenzoate; Chorismate; Prephenate; D-Erythrose 4-phosphate; Quinate; D-Fructose 1,6-bisphosphate; L-Aspartate 4-semialdehyde; Indole; Shikimate; 3-Hydroxybenzoate; L-Arogenate; 3-Dehydroquinate; D-Fructose 1-phosphate; 3-(4-Hydroxyphenyl)pyruvate; 5-O-(1-Carboxyvinyl)-3-phosphoshikimate; 1-(2-Carboxyphenylamino)-1-deoxy-D-ribulose 5-phosphate; 3-Dehydroshikimate; Shikimate 3-phosphate; Indoleglycerol phosphate; N-(5-Phospho-D-ribosyl)anthranilate; 2-Dehydro-3-deoxy-D-arabino-heptonate 7-phosphate; 6-Deoxy-5-ketofructose 1-phosphate; 2-Amino-3,7-dideoxy-D-threo-hept-6-ulosonic acid; L-Homophenylalanine; 2-Oxo-4-phenylbutyric acid; 2-Benzylmalic acid; 3-Benzylmalic acid; (4R,5R)-4,5-Dihydroxycyclohexa-1(6),2-diene-1-carboxylate

The pathway described above: Phenylalanine, tyrosine and tryptophan biosynthesis - Chryseobacterium sp. StRB126
KEGG pathway chz00400
Class: Metabolism > Amino acid metabolism

Modules complete in this genome
Tryptophan biosynthesis, chorismate => tryptophan (M00023)

Related pathways
Glycolysis / Gluconeogenesis; Pentose phosphate pathway; Ubiquinone and other terpenoid-quinone biosynthesis; Tyrosine metabolism; Phenylalanine metabolism; Benzoate degradation; Tryptophan metabolism; Carbon fixation by Calvin cycle; Folate biosynthesis
